# Solute transport > primary active transport > P-type ATPase superfamily > P4 family > phospholipid flippase complex

Organism: Durio zibethinus
Source: MapMan bin assignment (PLAZA 5.0)

Solute transport > primary active transport > P-type ATPase superfamily > P4 family > phospholipid flippase complex > P4-type ATPase component ALA (18):
- Duzib106G1494
- Duzib114G0038
- Duzib114G0078
- Duzib128G1028
- Duzib132G0720
- Duzib147G1194
- Duzib151G0617
- Duzib151G1098
- Duzib160G0708
- Duzib205G0361
- Duzib212G0228
- Duzib235G0107
- Duzib235G1518
- Duzib248G0097
- Duzib251G0335
- Duzib251G0508
- Duzib264G0987
- Duzib268G1376

Solute transport > primary active transport > P-type ATPase superfamily > P4 family > phospholipid flippase complex > regulatory component ALIS (5):
Duzib192G0570 Duzib235G1032 Duzib235G1158 Duzib268G0322 Duzib160G0766

Identifier: 24.1.2.4.1
Parent bin: Solute transport > primary active transport > P-type ATPase superfamily > P4 family
Child terms with annotated genes: Solute transport > primary active transport > P-type ATPase superfamily > P4 family > phospholipid flippase complex > P4-type ATPase component ALA (18); Solute transport > primary active transport > P-type ATPase superfamily > P4 family > phospholipid flippase complex > regulatory component ALIS (5)
